lncRNA in canonical Wnt signaling and colorectal cancer
Canis familiaris pathway, WikiPathways WP4258
This pathway was inferred from Homo sapiens pathway WP4258.gpml (WP4258_r137066) with a 89.0% conversion rate.
Classified as: Wnt signaling pathway; disease pathway; Wnt signaling, canonical pathway; colorectal cancer pathway; cancer pathway; colorectal cancer

Long non-coding RNAs (lncRNAs) have emerged as significant players in colorectal cancer pathogenesis. This pathway represents a review of long non-coding RNA (LncRNA) involvement in canonical Wnt signaling as it relates to colorectal cancer. 

The pathway is adapted from Shen et al. Phosphorylation sites were added based on information from PhosphoSitePlus (R), www.phosphosite.org.

How the pathway is wired:
- PORCN -> (WNT3A, WNT7A, WNT11, WNT1, WNT5B, WNT2, WNT2B, WNT6, WNT5A, WNT16, WNT4, WNT3, WNT10B, WNT7B, WNT10A) (dashed line)
- (WNT3A, WNT7A, WNT11, WNT1, WNT5B, WNT2, WNT2B, WNT6, WNT5A, WNT16, WNT4, WNT3, WNT10B, WNT7B, WNT10A) binds (FZD3, FZD8, LRP5, FZD10, FZD7, FZD4 (SFRP4), FZD1, LRP6, FZD6, FZD5, FZD9, FZD2) (inhibited by SERPINF1, (SFRP1, SFRP2, SFRP4, SFRP5))
- (FZD3, FZD8, LRP5, FZD10, FZD7, FZD4 (SFRP4), FZD1, LRP6, FZD6, FZD5, FZD9, FZD2) -> (DVL3, DVL2, DVL1)
- (DVL3, DVL2, DVL1) -| GSK3B
- WIF1 -| (WNT3A, WNT7A, WNT11, WNT1, WNT5B, WNT2, WNT2B, WNT6, WNT5A, WNT16, WNT4, WNT3, WNT10B, WNT7B, WNT10A)
- NOTUM -| (WNT3A, WNT7A, WNT11, WNT1, WNT5B, WNT2, WNT2B, WNT6, WNT5A, WNT16, WNT4, WNT3, WNT10B, WNT7B, WNT10A)
- (DKK1, DKK2, DKK4) -| (FZD3, FZD8, LRP5, FZD10, FZD7, FZD4 (SFRP4), FZD1, LRP6, FZD6, FZD5, FZD9, FZD2)
- CER1 -| (WNT3A, WNT7A, WNT11, WNT1, WNT5B, WNT2, WNT2B, WNT6, WNT5A, WNT16, WNT4, WNT3, WNT10B, WNT7B, WNT10A)
- SOST -| (FZD3, FZD8, LRP5, FZD10, FZD7, FZD4 (SFRP4), FZD1, LRP6, FZD6, FZD5, FZD9, FZD2)
- KREMEN1 -| LRP6
- (NKD1, NKD2) -| (DVL3, DVL2, DVL1)
- CXXC4 -| (DVL3, DVL2, DVL1)
- SENP2 -| (DVL3, DVL2, DVL1)
- (MIR16-2, MIR16-1) -| CDK6 (inhibited by (HNRNPK, MYU))
- CDK6 -> [Cell cycle progression] (dashed line)
- lnc34A -| MIR34A
- MIR34A -| CTNNB1
- CTNNB1 -> CTNNB1 {P at Ser33, P at Thr41} (catalysed by GSK3B)
- CTNNB1 -> (LEF1 {P at Thr265, P at Ser132, P at Ser200, P at Ser166, P at Thr155}, TCF7L1, TCF7L2 {P at Thr212, P at Thr201}, TCF7, CTNNB1) (inhibited by CLSTN1 (LOC479600), CHD8, SOX17)
- CTNNB1 {P at Ser33, P at Thr41} -> [26S Proteasome Degradation]
- (LEF1 {P at Thr265, P at Ser132, P at Ser200, P at Ser166, P at Thr155}, TCF7L1, TCF7L2 {P at Thr212, P at Thr201}, TCF7, CTNNB1) drives transcription or translation of Wnt target genes (PLAU, CCND1, JUN, CCND3, FOSL1, MYC, CCND2)
- (LEF1 {P at Thr265, P at Ser132, P at Ser200, P at Ser166, P at Thr155}, TCF7L1, TCF7L2 {P at Thr212, P at Thr201}, TCF7, CTNNB1) -> (TCF3, ASBEL)
- Wnt target genes (PLAU, CCND1, JUN, CCND3, FOSL1, MYC, CCND2) -> Proliferation Migration, invasion Stem cell maintenance
- (TCF3, ASBEL) -| ATF3
- [MAPK Signaling] -> MAP3K7 (dashed line)
- MAP3K7 -| NLK
- NLK -| (LEF1 {P at Thr265, P at Ser132, P at Ser200, P at Ser166, P at Thr155}, TCF7L1, TCF7L2 {P at Thr212, P at Thr201}, TCF7, CTNNB1)
- (MACROH2A2, H19) -> CDK8
- CDK8 -> CTNNB1
- (HNRNPU, H19) -| Wnt target genes (PLAU, CCND1, JUN, CCND3, FOSL1, MYC, CCND2)
- MYC => MYU
- MYC => H19
- MYC -> H19
- H19 -| NKD1
- NKD1 => NKD1
- RBM5-AS1 -> CTNNB1
- (CTBP1, CTBP2) -| (LEF1 {P at Thr265, P at Ser132, P at Ser200, P at Ser166, P at Thr155}, TCF7L1, TCF7L2 {P at Thr212, P at Thr201}, TCF7, CTNNB1)
- CCAL -| TFAP2A
- TFAP2A -| (LEF1 {P at Thr265, P at Ser132, P at Ser200, P at Ser166, P at Thr155}, TCF7L1, TCF7L2 {P at Thr212, P at Thr201}, TCF7, CTNNB1)

Also drawn, without a connecting line: (ROR1, RYK, ROR2); (CSNK2B, CSNK2A1, CSNK2A2); (FRAT1, FRAT2); (CSNK1A1, CSNK1A1L); CSNK1E; AXIN2; APC2; RUVBL1

Members (95): APC2, DVL3, PLAU, RUVBL1, FRAT1, GSK3B, CSNK2B, APC, WNT3A, FZD3, LEF1, HNRNPK, CSNK1E, CCND1, FZD8, TCF7L1, WNT7A, CDK6, TCF7L2, WNT11, WNT1, JUN, LRP5, FZD10, FZD7, MIR34A, WNT5B, CTNNB1, WNT2, TCF3, CSNK1A1, WNT2B, SFRP4, DVL2, WNT6, CCND3, EZH2, WNT5A, ROR1, FZD1, LRP6, KREMEN1, WNT16, FZD6, RYK, WNT4, WNT3, CSNK2A1, AXIN1, WNT10B, MAP3K7, FZD5, WNT7B, DVL1, CHD8, WNT10A, CDK8, FOSL1, MACROH2A2, MYC, CSNK2A2, CCND2, TFAP2A, FZD9, ATF3, TCF7, FZD2, ROR2, DKK1, DKK2, DKK4, SOST, SERPINF1, FRAT2, SFRP1, SFRP2, SFRP5, NOTUM, CER1, WIF1, PORCN, NKD1, NKD2, CXXC4, SENP2, NLK, LOC479600, SOX17, CTBP1, CTBP2, MIR16-2, MIR16-1, H19, HNRNPU, AXIN2

Linked pathways: MAPK Signaling; Cell cycle progression; 26S Proteasome Degradation
Diagram labels: Activating mutation; Inactivating mutation; Legend; lncRNA; miRNA; Cytoplasm; Scaffold; Nucleus; Transcriptional Activation
Notes on components:
- GSK3B: MOUSE:KG38 MOUSE
References:
- Hornbeck PV et al. (2015) PhosphoSitePlus, 2014: mutations, PTMs and recalibrations. Nucleic Acids Res. PMID 25514926
- Shen P et al. (2017) To Wnt or Lose: The Missing Non-Coding Linc in Colorectal Cancer. Int J Mol Sci. PMID 28930145